Riboflavin metabolism - Linepithema humile (Argentine ant)
KEGG pathway lhu00740
Organism: Linepithema humile (Argentine ant) (Eukaryotes > Animals > Insects > Hymenoptera)
The steps and any description are KEGG's general ones. This genome's genes are matched to them by orthology.
Class: Metabolism > Metabolism of cofactors and vitamins

Reactions
Riboflavin => FMN. ATP + Riboflavin <=> ADP + FMN (R00549, EC 2.7.1.26). Catalysed by riboflavin kinase: Rfk (105676275).
FMN => FAD. ATP + FMN <=> Diphosphate + FAD (R00161, EC 2.7.7.2). Catalysed by FAD synthetase: 105673713, 105680052.
FMN => Riboflavin. FMN + H2O <=> Riboflavin + Orthophosphate (R00548, EC 3.1.3.2). Catalysed by low molecular weight phosphotyrosine protein phosphatase: 105669029; lysosomal acid phosphatase: 105677052.
Riboflavin => Reduced riboflavin. Reduced riboflavin + NADP+ <=> Riboflavin + NADPH + H+ (R05707, EC 1.5.1.30). Catalysed by biliverdin reductase / flavin reductase: 105674651.
FAD => FADH2. FAD + NADPH + H+ <=> FADH2 + NADP+ (R09520, EC 1.5.1.30). Catalysed by biliverdin reductase / flavin reductase: 105674651.
